DTDP-L-rhamnose biosynthesis in Corynebacterium lactis RW2-5

Class: Carbohydrate biosynthesis. Proteins placed by automatic annotation (unreviewed entries).

Other members. Genes: CLAC_02750 (A0A0K2GYH3)
